Pathway: Ribosome biogenesis in eukaryotes - Aspergillus flavus
KEGG pathway afv03008
Organism: Aspergillus flavus (Eukaryotes > Fungi > Ascomycetes > Eurotiomycetes)
Projected from a reference pathway through KEGG orthologs, so not all of it need apply to this organism.
Class: Genetic Information Processing > Translation

Ribosomes are the cellular factories responsible for making proteins. In eukaryotes, ribosome biogenesis involves the production and correct assembly of four rRNAs and about 80 ribosomal proteins. It requires hundreds of factors not present in the mature particle. In the absence of these proteins, ribosome biogenesis is stalled and cell growth is terminated even under optimal growth conditions. The primary pre-rRNA transcript is assembled into the 90S pre-ribosome, which contains both 40S and 60S assembly factors. Within this complex, the pre-rRNA is cleaved. pre-60S ribosomes are subjected to several sequential processing steps in the nucleoplasm involving numerous assembly intermediates before it is exported to the cytoplasm and matured into the 60S ribosomal subunit. The pre-40S ribosome is matured to the small ribosomal subunit in the cytoplasm by cleavage.

[Genes]
* AFLA_007328: hypothetical protein [K03115]
* AFLA_008916: hypothetical protein [K03115]
* AFLA_003477: hypothetical protein [K03097; EC 2.7.11.1]
* AFLA_010631: hypothetical protein [K14544]
* AFLA_009082: hypothetical protein [K14545]
* AFLA_000511: hypothetical protein [K14546]
* AFLA_004346: hypothetical protein [K14548]
* AFLA_007813: hypothetical protein [K14549]
* AFLA_001227: hypothetical protein [K14550]
* AFLA_012844: hypothetical protein [K14553]
* AFLA_009120: hypothetical protein [K14554]
* AFLA_007170: hypothetical protein [K14555]
* AFLA_003641: hypothetical protein [K14556]
* AFLA_004092: hypothetical protein [K14557]
* AFLA_011938: hypothetical protein [K14558]
* AFLA_012891: hypothetical protein [K14559]
* AFLA_008267: hypothetical protein [K14560]
* AFLA_002302: hypothetical protein [K14561]
* AFLA_002152: hypothetical protein [K14563; EC 2.1.1.-]
* AFLA_004112: hypothetical protein [K14564]
* AFLA_002509: hypothetical protein [K14565]
* AFLA_012846: hypothetical protein [K12845]
* AFLA_010679: hypothetical protein [K11131; EC 5.4.99.-]
* AFLA_002241: hypothetical protein [K11129]
* AFLA_011153: hypothetical protein [K11128]
* AFLA_012036: hypothetical protein [K11130]
* AFLA_009801: hypothetical protein [K14566]
* AFLA_000750: hypothetical protein [K14567]
* AFLA_004723: hypothetical protein [K03685; EC 3.1.26.3]
* AFLA_012086: hypothetical protein [K03685; EC 3.1.26.3]
* AFLA_010583: hypothetical protein [K14568; EC 2.1.1.260]
* AFLA_006038: hypothetical protein [K14569]
* AFLA_000855: hypothetical protein [K14521; EC 2.3.1.-]
* AFLA_006667: hypothetical protein [K11108]
* AFLA_009329: hypothetical protein [K01164; EC 3.1.26.5]
* AFLA_005558: hypothetical protein [K03538; EC 3.1.26.5]
* AFLA_006568: hypothetical protein [K03537; EC 3.1.26.5]
* AFLA_007923: hypothetical protein [K14526; EC 3.1.26.5]
* AFLA_004700: hypothetical protein [K14528; EC 3.1.26.5]
* AFLA_003476: hypothetical protein [K03539; EC 3.1.26.5]
* AFLA_006592: hypothetical protein [K14531]
* AFLA_010939: hypothetical protein [K14530; EC 3.1.26.5]
* AFLA_002126: hypothetical protein [K14570; EC 3.1.-.-]
* AFLA_003551: hypothetical protein [K14570; EC 3.1.-.-]
* AFLA_000940: hypothetical protein [K13288; EC 3.1.-.-]
* AFLA_011941: hypothetical protein [K12618; EC 3.1.13.-]
* AFLA_002225: hypothetical protein [K12619; EC 3.1.13.-]
* AFLA_005784: hypothetical protein [K06943]
* AFLA_006986: hypothetical protein [K14537]
* AFLA_008851: hypothetical protein [K14538]
* AFLA_004442: hypothetical protein [K14571]
* AFLA_005852: hypothetical protein [K14572]
* AFLA_007322: hypothetical protein [K14573]
* AFLA_012035: hypothetical protein [K11883]
* AFLA_005694: hypothetical protein [K14758; EC 2.7.11.1]
* AFLA_001236: hypothetical protein [K07936]
* AFLA_004485: hypothetical protein [K14290]
* AFLA_011597: hypothetical protein [K07562]
* AFLA_000879: hypothetical protein [K14284]
* AFLA_007134: hypothetical protein [K14285]
* AFLA_010712: hypothetical protein [K03264]
* AFLA_013195: hypothetical protein [K14574]
* AFLA_009708: hypothetical protein [K14536; EC 3.6.5.-]
* AFLA_010776: hypothetical protein [K14539; EC 3.6.1.-]
* AFLA_013020: hypothetical protein [K14575]
* AFLA_010665: hypothetical protein [K18532; EC 2.7.4.3]
* AFLA_006169: hypothetical protein [K07178; EC 2.7.11.1]
* AFLA_009508: hypothetical protein [K07179; EC 2.7.11.1]

[Related pathways]
* Ribosome
